Phosphatidylglycerol biosynthesis in Aotus nancymaae

Class: Phospholipid metabolism. Proteins placed by automatic annotation (unreviewed entries).

Sub-pathway: phosphatidylglycerol from CDP-diacylglycerol
Step 1 of 2: CDP-diacylglycerol--glycerol-3-phosphate 1-phosphatidyltransferase (EC 2.7.8.5). Genes: ENSANAG00000029549.1 (A0A2K5DRP7)
  a CDP-1,2-diacyl-sn-glycerol + sn-glycerol 3-phosphate = a 1,2-diacyl-sn-glycero-3-phospho-(1'-sn-glycero-3'-phosphate) + CMP + H(+) [RHEA:12593]
